Organism: Setaria viridis
Source: MapMan bin assignment (PLAZA 5.0)

Genes assigned to this bin (2):
- LOC117846487 (protein SHORT-ROOT 1)
- LOC117835913 (protein SHORT-ROOT 2)

MapMan bin: External stimuli response > gravity > sensing and signalling > transcription factor (SHR)
Identifier: 26.3.1.4
Parent bin: External stimuli response > gravity > sensing and signalling
